Thiamine biosynthesis in Sphingobacterium lactis DSM 22361

Genome GCF_011046555.1 (Bacteroidota); 7 of 11 orthologous groups present.

- ThiC, 4-amino-2-methyl-5-hydroxymethylpyrimidine (HMP) synthase ThiC (COG0422; EC 4.1.99.17): G6N79_RS15330 (WP_103906077.1, 604 aa)
  5-amino-1-(5-phospho-beta-D-ribosyl)imidazole + S-adenosyl-L-methionine = 4-amino-2-methyl-5-(phosphooxymethyl)pyrimidine + CO + 5'-deoxyadenosine + formate + L-methionine + 3 H(+)
- ThiD, Hydroxymethylpyrimidine/phosphomethylpyrimidine kinase (COG0351; EC 2.7.1.49;EC 2.7.4.7): G6N79_RS09690 (WP_103907295.1, 279 aa)
  4-amino-5-hydroxymethyl-2-methylpyrimidine + ATP = 4-amino-2-methyl-5-(phosphooxymethyl)pyrimidine + ADP + H(+); 4-amino-2-methyl-5-(phosphooxymethyl)pyrimidine + ATP = 4-amino-2-methyl-5-(diphosphooxymethyl)pyrimidine + ADP
- ThiE, Thiamine monophosphate synthase (COG0352; EC 2.5.1.3): G6N79_RS09695 (WP_103907294.1, 210 aa), G6N79_RS15335 (WP_103906078.1, 201 aa), G6N79_RS15340 (WP_103906079.1, 213 aa)
  (1) 2-[(2R,5Z)-2-carboxy-4-methylthiazol-5(2H)-ylidene]ethyl phosphate + 4-amino-2-methyl-5-(diphosphooxymethyl)pyrimidine + 2 H(+) = thiamine phosphate + CO2 + diphosphate. (2) 2-(2-carboxy-4-methylthiazol-5-yl)ethyl phosphate + 4-amino-2-methyl-5-(diphosphooxymethyl)pyrimidine + 2 H(+) = thiamine phosphate + CO2 + diphosphate. (3) 4-methyl-5-(2-phosphooxyethyl)-thiazole + 4-amino-2-methyl-5-(diphosphooxymethyl)pyrimidine + H(+) = thiamine phosphate + diphosphate
- ThiG, Thiazole synthase ThiGH, ThiG subunit (COG2022; EC 2.8.1.10): G6N79_RS15345 (WP_103906080.1, 261 aa)
  [ThiS sulfur-carrier protein]-C-terminal-Gly-aminoethanethioate + 2-iminoacetate + 1-deoxy-D-xylulose 5-phosphate = [ThiS sulfur-carrier protein]-C-terminal Gly-Gly + 2-[(2R,5Z)-2-carboxy-4-methylthiazol-5(2H)-ylidene]ethyl phosphate + 2 H2O + H(+)
- ThiH, 2-iminoacetate synthase ThiH (COG1060; EC 4.1.99.19): G6N79_RS13030 (WP_103905319.1, 374 aa), G6N79_RS13600 (WP_103905211.1, 399 aa), G6N79_RS15350 (WP_103906081.1, 374 aa)
  L-tyrosine + S-adenosyl-L-methionine + NADPH = 2-iminoacetate + 4-methylphenol + 5'-deoxyadenosine + L-methionine + NADP(+)
- ThiL, Thiamine monophosphate kinase (COG0611; EC 2.7.4.16): G6N79_RS03425 (WP_103906694.1, 348 aa)
  thiamine phosphate + ATP = thiamine diphosphate + ADP
- ThiM, Hydroxyethylthiazole kinase (COG2145; EC 2.7.1.50): G6N79_RS09700 (WP_103907293.1, 268 aa)
  5-(2-hydroxyethyl)-4-methylthiazole + ATP = 4-methyl-5-(2-phosphooxyethyl)-thiazole + ADP + H(+)
Not found in this genome: ThiS (COG2104), ThiI (COG0301), ThiN (COG1564), ThiR (COG1992)
